L-kynurenine degradation in Kumtagia ephedrae

Class: Amino-acid degradation. Proteins placed by automatic annotation (unreviewed entries).

Sub-pathway: L-alanine and anthranilate from L-kynurenine
Step 1 of 1: kynureninase (EC 3.7.1.3). Genes: kynU (C7I84_06385, A0A2P7SM55)
  3-hydroxy-L-kynurenine + H2O = 3-hydroxyanthranilate + L-alanine + H(+) [RHEA:25143]
  L-kynurenine + H2O = anthranilate + L-alanine + H(+) [RHEA:16813]
